Pathway: Purine metabolism - Brevundimonas vitis
KEGG pathway bvit00230
Organism: Brevundimonas vitis (Prokaryotes > Bacteria > Alphaproteobacteria > Brevundimonas)
The steps and any description are KEGG's general ones. This genome's genes are matched to them by orthology.
Class: Metabolism > Nucleotide metabolism

## De novo purine biosynthesis, PRPP + glutamine => IMP (module M00048, complete in this genome)
(1) 5-Phospho-alpha-D-ribose 1-diphosphate + L-Glutamine => 5-Phosphoribosylamine. 5-Phosphoribosylamine + Diphosphate + L-Glutamate <=> L-Glutamine + 5-Phospho-alpha-D-ribose 1-diphosphate + H2O (R01072, EC 2.4.2.14). Catalysed by amidophosphoribosyltransferase: JIP62_14050.
(2) 5-Phosphoribosylamine => 5'-Phosphoribosylglycinamide. ATP + 5-Phosphoribosylamine + Glycine <=> ADP + Orthophosphate + 5'-Phosphoribosylglycinamide (R04144, EC 6.3.4.13). Catalysed by phosphoribosylamine---glycine ligase: purD (JIP62_00840).
(3) 5'-Phosphoribosylglycinamide => 5'-Phosphoribosyl-N-formylglycinamide. 10-Formyltetrahydrofolate + 5'-Phosphoribosylglycinamide <=> Tetrahydrofolate + 5'-Phosphoribosyl-N-formylglycinamide (R04325, EC 2.1.2.2). Catalysed by phosphoribosylglycinamide formyltransferase 1: JIP62_04170. Alternatively: Formate + ATP + 5'-Phosphoribosylglycinamide <=> ADP + Orthophosphate + 5'-Phosphoribosyl-N-formylglycinamide (R06974, EC 6.3.1.21). Catalysed by phosphoribosylglycinamide formyltransferase 2: purT (JIP62_05430).
(4) 5'-Phosphoribosyl-N-formylglycinamide => 2-(Formamido)-N1-(5'-phosphoribosyl)acetamidine. ATP + 5'-Phosphoribosyl-N-formylglycinamide + L-Glutamine + H2O <=> ADP + Orthophosphate + 2-(Formamido)-N1-(5'-phosphoribosyl)acetamidine + L-Glutamate (R04463, EC 6.3.5.3). Catalysed by phosphoribosylformylglycinamidine synthase subunit PurS: purS (JIP62_05340); phosphoribosylformylglycinamidine synthase subunit PurQ / glutaminase: purQ (JIP62_05350); phosphoribosylformylglycinamidine synthase subunit PurL: purL (JIP62_05375).
(5) 2-(Formamido)-N1-(5'-phosphoribosyl)acetamidine => Aminoimidazole ribotide. ATP + 2-(Formamido)-N1-(5'-phosphoribosyl)acetamidine <=> ADP + Orthophosphate + Aminoimidazole ribotide (R04208, EC 6.3.3.1). Catalysed by phosphoribosylformylglycinamidine cyclo-ligase: JIP62_04160.
(6) Aminoimidazole ribotide => 5-Carboxyamino-1-(5-phospho-D-ribosyl)imidazole. ATP + Aminoimidazole ribotide + HCO3- <=> ADP + Orthophosphate + 5-Carboxyamino-1-(5-phospho-D-ribosyl)imidazole (R07404, EC 6.3.4.18). Catalysed by 5-(carboxyamino)imidazole ribonucleotide synthase: JIP62_03580.
(7) 5-Carboxyamino-1-(5-phospho-D-ribosyl)imidazole <=> 1-(5-Phospho-D-ribosyl)-5-amino-4-imidazolecarboxylate (R07405, EC 5.4.99.18). Catalysed by 5-(carboxyamino)imidazole ribonucleotide mutase: purE (JIP62_03575).
(8) 1-(5-Phospho-D-ribosyl)-5-amino-4-imidazolecarboxylate <=> 1-(5'-Phosphoribosyl)-5-amino-4-(N-succinocarboxamide)-imidazole. ATP + 1-(5-Phospho-D-ribosyl)-5-amino-4-imidazolecarboxylate + L-Aspartate <=> ADP + Orthophosphate + 1-(5'-Phosphoribosyl)-5-amino-4-(N-succinocarboxamide)-imidazole (R04591, EC 6.3.2.6). Catalysed by phosphoribosylaminoimidazole-succinocarboxamide synthase: JIP62_05335.
(9) 1-(5'-Phosphoribosyl)-5-amino-4-(N-succinocarboxamide)-imidazole <=> 1-(5'-Phosphoribosyl)-5-amino-4-imidazolecarboxamide. 1-(5'-Phosphoribosyl)-5-amino-4-(N-succinocarboxamide)-imidazole <=> Fumarate + 1-(5'-Phosphoribosyl)-5-amino-4-imidazolecarboxamide (R04559, EC 4.3.2.2). Catalysed by adenylosuccinate lyase: JIP62_05305.
(10) 1-(5'-Phosphoribosyl)-5-amino-4-imidazolecarboxamide => 1-(5'-Phosphoribosyl)-5-formamido-4-imidazolecarboxamide. 10-Formyltetrahydrofolate + 1-(5'-Phosphoribosyl)-5-amino-4-imidazolecarboxamide <=> Tetrahydrofolate + 1-(5'-Phosphoribosyl)-5-formamido-4-imidazolecarboxamide (R04560, EC 2.1.2.3). Catalysed by phosphoribosylaminoimidazolecarboxamide formyltransferase / IMP cyclohydrolase: purH (JIP62_08735).
(11) 1-(5'-Phosphoribosyl)-5-formamido-4-imidazolecarboxamide <=> IMP. IMP + H2O <=> 1-(5'-Phosphoribosyl)-5-formamido-4-imidazolecarboxamide (R01127, EC 3.5.4.10). Catalysed by phosphoribosylaminoimidazolecarboxamide formyltransferase / IMP cyclohydrolase: purH.

## Guanine ribonucleotide biosynthesis, IMP => GDP,GTP (module M00050, complete in this genome)
(1) IMP => Xanthosine 5'-phosphate. IMP + NAD+ + H2O <=> Xanthosine 5'-phosphate + NADH + H+ (R01130, EC 1.1.1.205). Catalysed by IMP dehydrogenase: guaB (JIP62_14170).
(2) Xanthosine 5'-phosphate => GMP. ATP + Xanthosine 5'-phosphate + Ammonia <=> AMP + Diphosphate + GMP (R01230, EC 6.3.5.2). Catalysed by GMP synthase (glutamine-hydrolysing): guaA (JIP62_14190). Alternatively: ATP + Xanthosine 5'-phosphate + L-Glutamine + H2O <=> AMP + Diphosphate + GMP + L-Glutamate (R01231, EC 6.3.5.2). Catalysed by GMP synthase (glutamine-hydrolysing): guaA.
(3) GMP <=> GDP. ATP + GMP <=> ADP + GDP (R00332, EC 2.7.4.8). Catalysed by guanylate kinase: gmk (JIP62_03900).
(4) GDP <=> GTP. ATP + GDP <=> ADP + GTP (R00330, EC 2.7.4.6). Catalysed by nucleoside-diphosphate kinase: ndk (JIP62_04175).

## Adenine ribonucleotide biosynthesis, IMP => ADP,ATP (module M00049, complete in this genome)
(1) IMP => N6-(1,2-Dicarboxyethyl)-AMP. GTP + IMP + L-Aspartate <=> GDP + Orthophosphate + N6-(1,2-Dicarboxyethyl)-AMP (R01135, EC 6.3.4.4). Catalysed by adenylosuccinate synthase: JIP62_05475.
(2) N6-(1,2-Dicarboxyethyl)-AMP => AMP. N6-(1,2-Dicarboxyethyl)-AMP <=> Fumarate + AMP (R01083, EC 4.3.2.2). Catalysed by adenylosuccinate lyase: JIP62_05305.
(3) AMP <=> ADP. ATP + AMP <=> 2 ADP (R00127, EC 2.7.4.3). Catalysed by adenylate kinase: JIP62_14370.
(4) ADP <=> ATP. ATP + NDP <=> ADP + Nucleoside triphosphate (R00331, EC 2.7.4.6). Catalysed by nucleoside-diphosphate kinase: ndk.

## Deoxyribonucleotide biosynthesis, ADP/GDP/CDP/UDP => dATP/dGTP/dCTP/dUTP (module M00053, complete in this genome)
(1) ADP => dADP. dADP + Thioredoxin disulfide + H2O <=> Thioredoxin + ADP (R02017, EC 1.17.4.1). Catalysed by ribonucleoside-diphosphate reductase alpha chain: JIP62_03470, JIP62_12035; ribonucleoside-diphosphate reductase beta chain: JIP62_12000.
(2) dADP <=> dATP. ATP + dADP <=> ADP + dATP (R01137, EC 2.7.4.6). Catalysed by nucleoside-diphosphate kinase: ndk.
(3) New starting compound: GDP => dGDP. dGDP + Thioredoxin disulfide + H2O <=> GDP + Thioredoxin (R02019, EC 1.17.4.1). Catalysed by ribonucleoside-diphosphate reductase alpha chain: JIP62_03470, JIP62_12035; ribonucleoside-diphosphate reductase beta chain: JIP62_12000.
(4) dGDP <=> dGTP. ATP + dGDP <=> ADP + dGTP (R01857, EC 2.7.4.6). Catalysed by nucleoside-diphosphate kinase: ndk.
(5) New starting compound: CDP => dCDP. dCDP + Thioredoxin disulfide + H2O <=> Thioredoxin + CDP (R02024, EC 1.17.4.1). Catalysed by ribonucleoside-diphosphate reductase alpha chain: JIP62_03470, JIP62_12035; ribonucleoside-diphosphate reductase beta chain: JIP62_12000.
(6) dCDP => dCTP. ATP + dCDP <=> ADP + dCTP (R02326, EC 2.7.4.6). Catalysed by nucleoside-diphosphate kinase: ndk.
(7) New starting compound: UDP => dUDP. dUDP + Thioredoxin disulfide + H2O <=> Thioredoxin + UDP (R02018, EC 1.17.4.1). Catalysed by ribonucleoside-diphosphate reductase alpha chain: JIP62_03470, JIP62_12035; ribonucleoside-diphosphate reductase beta chain: JIP62_12000.
(8) dUDP => dUTP. ATP + dUDP <=> ADP + dUTP (R02331, EC 2.7.4.6). Catalysed by nucleoside-diphosphate kinase: ndk.

## Adenine ribonucleotide degradation, AMP => Urate (module M00958, partly present)
(1) AMP => IMP. Reaction R00181. No gene is listed for this step.
(2) IMP => Inosine. IMP + H2O <=> Inosine + Orthophosphate (R01126, EC 3.1.3.5). Catalysed by 5'/3'-nucleotidase: surE (JIP62_14685).
(3) From the substrate of step 1: AMP => Adenosine. AMP + H2O <=> Adenosine + Orthophosphate (R00183, EC 3.1.3.5). Catalysed by 5'/3'-nucleotidase: surE.
(4) Adenosine => Inosine. Adenosine + H2O <=> Inosine + Ammonia (R01560, EC 3.5.4.4). Catalysed by purine-nucleoside/S-methyl-5'-thioadenosine phosphorylase / adenosine deaminase: pgeF (JIP62_05205).
(5) Inosine <=> Hypoxanthine. Inosine + Orthophosphate <=> Hypoxanthine + alpha-D-Ribose 1-phosphate (R01863, EC 2.4.2.1). Catalysed by purine-nucleoside/S-methyl-5'-thioadenosine phosphorylase / adenosine deaminase: pgeF.
(6) Hypoxanthine => Xanthine. Reaction R01768 or R01769. No gene is listed for this step.
(7) Xanthine => Urate. Reaction R02103 or R02107. No gene is listed for this step.

## Guanine ribonucleotide degradation, GMP => Urate (module M00959, partly present)
(1) GMP => Guanosine. GMP + H2O <=> Guanosine + Orthophosphate (R01227, EC 3.1.3.5). Catalysed by 5'/3'-nucleotidase: surE.
(2) Guanosine <=> Guanine. Guanosine + Orthophosphate <=> Guanine + alpha-D-Ribose 1-phosphate (R02147, EC 2.4.2.1). Catalysed by purine-nucleoside/S-methyl-5'-thioadenosine phosphorylase / adenosine deaminase: pgeF.
(3) Guanine => Xanthine. Reaction R01676. No gene is listed for this step.
(4) Xanthine => Urate. Reaction R02103 or R02107. No gene is listed for this step.

## Further reactions
- D-Ribose 5-phosphate => 5-Phospho-alpha-D-ribose 1-diphosphate. ATP + D-Ribose 5-phosphate <=> AMP + 5-Phospho-alpha-D-ribose 1-diphosphate (R01049, EC 2.7.6.1). Catalysed by ribose-phosphate pyrophosphokinase: JIP62_05160.
- AMP => Adenine. AMP + H2O <=> Adenine + D-Ribose 5-phosphate (R00182, EC 3.2.2.4). Catalysed by AMP nucleosidase: JIP62_07955.
- Adenine => Hypoxanthine. Adenine + H2O <=> Hypoxanthine + Ammonia (R01244, EC 3.5.4.2). Catalysed by adenine deaminase: JIP62_13755.
- Hypoxanthine => IMP. IMP + Diphosphate <=> Hypoxanthine + 5-Phospho-alpha-D-ribose 1-diphosphate (R01132, EC 2.4.2.8). Catalysed by hypoxanthine phosphoribosyltransferase: JIP62_11645.
- dAMP <=> dADP. ATP + dAMP <=> ADP + dADP (R01547, EC 2.7.4.3). Catalysed by adenylate kinase: JIP62_14370.
- dAMP <=> Deoxyadenosine. dAMP + H2O <=> Deoxyadenosine + Orthophosphate (R02088, EC 3.1.3.5, 3.1.3.89). Catalysed by 5'/3'-nucleotidase: surE; 5'-nucleotidase: JIP62_00370.
- Adenosine <=> Adenine. Adenosine + Orthophosphate <=> Adenine + alpha-D-Ribose 1-phosphate (R01561, EC 2.4.2.1). Catalysed by purine-nucleoside/S-methyl-5'-thioadenosine phosphorylase / adenosine deaminase: pgeF.
- Xanthine => Xanthosine 5'-phosphate. Xanthosine 5'-phosphate + Diphosphate <=> Xanthine + 5-Phospho-alpha-D-ribose 1-diphosphate (R02142, EC 2.4.2.8). Catalysed by hypoxanthine phosphoribosyltransferase: JIP62_11645.
- Xanthosine 5'-phosphate => Xanthosine. Xanthosine 5'-phosphate + H2O <=> Xanthosine + Orthophosphate (R02719, EC 3.1.3.5). Catalysed by 5'/3'-nucleotidase: surE.
- ATP => AMP. ATP + H2O <=> AMP + Diphosphate (R00087, EC 3.6.1.9). Catalysed by nucleoside triphosphate diphosphatase: mazG (JIP62_02865).
- Guanine => GMP. GMP + Diphosphate <=> Guanine + 5-Phospho-alpha-D-ribose 1-diphosphate (R01229, EC 2.4.2.8). Catalysed by hypoxanthine phosphoribosyltransferase: JIP62_11645.
- dGTP => dGMP. dGTP + H2O <=> dGMP + Diphosphate (R01855, EC 3.6.1.-). Catalysed by XTP/dITP diphosphohydrolase: rdgB (JIP62_08975).
- dGMP <=> Deoxyguanosine. dGMP + H2O <=> Deoxyguanosine + Orthophosphate (R01968, EC 3.1.3.5, 3.1.3.89). Catalysed by 5'/3'-nucleotidase: surE; 5'-nucleotidase: JIP62_00370.
- dGMP <=> dGDP. ATP + dGMP <=> ADP + dGDP (R02090, EC 2.7.4.8). Catalysed by guanylate kinase: gmk.
- N6-Succino-2-amino-2'-deoxyadenylate => dZMP. N6-Succino-2-amino-2'-deoxyadenylate <=> dZMP + Fumarate (R12851, EC 4.3.2.2). Catalysed by adenylosuccinate lyase: JIP62_05305.
- dZMP => dZDP. dZMP + ATP <=> dZDP + ADP (R12852, EC 2.7.4.8). Catalysed by guanylate kinase: gmk.
- dZDP => dZTP. dZDP + ATP <=> dZTP + ADP (R12853, EC 2.7.4.6). Catalysed by nucleoside-diphosphate kinase: ndk.
- dGTP => Deoxyguanosine. dGTP + H2O <=> Deoxyguanosine + Triphosphate (R01856, EC 3.1.5.1). Catalysed by dGTPase: JIP62_04990.
- GTP => GMP. GTP + H2O <=> GMP + Diphosphate (R00426, EC 3.6.1.9). Catalysed by nucleoside triphosphate diphosphatase: mazG.
- GTP => Guanosine 3'-diphosphate 5'-triphosphate. ATP + GTP <=> AMP + Guanosine 3'-diphosphate 5'-triphosphate (R00429, EC 2.7.6.5). Catalysed by GTP diphosphokinase / guanosine-3',5'-bis(diphosphate) 3'-diphosphatase: JIP62_02060.
- Guanosine 3'-diphosphate 5'-triphosphate <=> Guanosine 3',5'-bis(diphosphate). Guanosine 3'-diphosphate 5'-triphosphate + H2O <=> Guanosine 3',5'-bis(diphosphate) + Orthophosphate (R03409, EC 3.6.1.11, 3.6.1.40). Catalysed by exopolyphosphatase / guanosine-5'-triphosphate,3'-diphosphate pyrophosphatase: JIP62_04150, JIP62_04785.
- Guanosine 3',5'-bis(diphosphate) <=> GDP. Guanosine 3',5'-bis(diphosphate) + H2O <=> GDP + Diphosphate (R00336, EC 3.1.7.2). Catalysed by GTP diphosphokinase / guanosine-3',5'-bis(diphosphate) 3'-diphosphatase: JIP62_02060.
- IDP <=> ITP. ATP + IDP <=> ADP + ITP (R00722, EC 2.7.4.6). Catalysed by nucleoside-diphosphate kinase: ndk.
- ITP => IMP. ITP + H2O <=> IMP + Diphosphate (R00720, EC 3.6.1.66). Catalysed by XTP/dITP diphosphohydrolase: rdgB; nucleoside triphosphate diphosphatase: mazG.
- alpha-D-Ribose 1-phosphate <=> D-Ribose 5-phosphate (R01057, EC 5.4.2.2). Catalysed by phosphomannomutase / phosphoglucomutase: JIP62_07290.
- XTP => Xanthosine 5'-phosphate. XTP + H2O <=> Xanthosine 5'-phosphate + Diphosphate (R02720, EC 3.6.1.66). Catalysed by XTP/dITP diphosphohydrolase: rdgB.
- dIDP <=> dITP. ATP + dIDP <=> ADP + dITP (R03530, EC 2.7.4.6). Catalysed by nucleoside-diphosphate kinase: ndk.
- dITP => 2'-Deoxyinosine 5'-phosphate. dITP + H2O <=> 2'-Deoxyinosine 5'-phosphate + Diphosphate (R03531, EC 3.6.1.66). Catalysed by XTP/dITP diphosphohydrolase: rdgB.
- 2',3'-Cyclic AMP => 3'-AMP. 2',3'-Cyclic AMP + H2O <=> 3'-AMP (R03537, EC 3.1.4.16). Catalysed by 2',3'-cyclic-nucleotide 2'-phosphodiesterase: JIP62_05400.
- 3'-AMP => Adenosine. 3'-AMP + H2O <=> Adenosine + Orthophosphate (R01562, EC 3.1.3.6). Catalysed by 5'/3'-nucleotidase: surE.
- 2',3'-Cyclic GMP => Guanosine 3'-phosphate. 2',3'-Cyclic GMP + H2O <=> Guanosine 3'-phosphate (R05135, EC 3.1.4.16). Catalysed by 2',3'-cyclic-nucleotide 2'-phosphodiesterase: JIP62_05400.
- Guanosine 3'-phosphate => Guanosine. Guanosine 3'-phosphate + H2O <=> Guanosine + Orthophosphate (R02148, EC 3.1.3.6). Catalysed by 5'/3'-nucleotidase: surE.
- Sulfate => Adenylyl sulfate. ATP + Sulfate <=> Diphosphate + Adenylyl sulfate (R00529, EC 2.7.7.4). Catalysed by bifunctional enzyme CysN/CysC: cysN (JIP62_06710); sulfate adenylyltransferase subunit 2: cysD (JIP62_06705).
- Adenylyl sulfate => 3'-Phosphoadenylyl sulfate. ATP + Adenylyl sulfate <=> ADP + 3'-Phosphoadenylyl sulfate (R00509, EC 2.7.1.25). Catalysed by bifunctional enzyme CysN/CysC: cysN.

## Modules complete in this genome
- De novo purine biosynthesis, PRPP + glutamine => IMP (M00048)
- Adenine ribonucleotide biosynthesis, IMP => ADP,ATP (M00049)
- Guanine ribonucleotide biosynthesis, IMP => GDP,GTP (M00050)
- Deoxyribonucleotide biosynthesis, ADP/GDP/CDP/UDP => dATP/dGTP/dCTP/dUTP (M00053)
- PRPP biosynthesis, ribose-5P => PRPP (M00005)
